dimethylsulfoniopropanoate biosynthesis I (Wollastonia) in Minicystis rosea
Subsystem of Minicystis-rosea (paromita98/RECONSTRUCTION-OF-GENOME-SCALE-METABOLIC-MODEL), a genome-scale metabolic model of Minicystis rosea. It holds 4 reactions and 8 genes.

1. S-Adenosyl-L-methionine:L-methionine S-methyltransferase, EC 2.1.1.12
   L-Methionine + S-Adenosyl-L-methionine ⇌ S-Adenosyl-homocysteine + S-Methyl-L-methionine  (cytosol)
   KEGG R00649; MetaNetX MNXR106626

2. p-cumic alcohol:NAD+ oxidoreductase, EC 1.2.1.8
   H2O + Betaine aldehyde + NAD → 2 H+ + NADH + BET  (cytosol)
   Genes: NZ_CP016211_1_13020387_13018873 or NZ_CP016211_1_14442809_14441385 or NZ_CP016211_1_15299171_15297720 or NZ_CP016211_1_15517280_15515829 or NZ_CP016211_1_2927621_2926167 or NZ_CP016211_1_6107594_6108952 or NZ_CP016211_1_6205706_6207178 or NZ_CP016211_1_6728941_6727532
   KEGG R02565; MetaNetX MNXR96237

3. p-Cumic alcohol:NADP+ oxidoreductase, EC 1.2.1.8
   H2O + Betaine aldehyde + NADP ⇌ 2 H+ + NADPH + BET  (cytosol)
   Genes: NZ_CP016211_1_13020387_13018873 or NZ_CP016211_1_14442809_14441385 or NZ_CP016211_1_15299171_15297720 or NZ_CP016211_1_15517280_15515829 or NZ_CP016211_1_2927621_2926167 or NZ_CP016211_1_6107594_6108952 or NZ_CP016211_1_6205706_6207178 or NZ_CP016211_1_6728941_6727532
   KEGG R02566; MetaNetX MNXR96238

4. S-Adenosyl-L-methionine:L-methionine S-methyltransferase, EC 2.1.1.12
   S-Adenosyl-L-methionine + Selenomethionine → S-Adenosyl-homocysteine + Se-Methylselenomethionine  (cytosol)
   KEGG R04772; MetaNetX MNXR109105